Organism: Sequoiadendron giganteum
Source: MapMan bin assignment (PLAZA 5.0)

Genes assigned to this bin (1):
- SEGI_16076

MapMan bin: Cell cycle organisation > mitosis and meiosis > meiotic recombination > meiotic crossover > class I interference-sensitive crossover pathway > MSH4-MSH5 Holliday junction stabilizing heterodimer > component MSH5
Identifier: 13.3.5.5.1.2.2
Parent bin: Cell cycle organisation > mitosis and meiosis > meiotic recombination > meiotic crossover > class I interference-sensitive crossover pathway > MSH4-MSH5 Holliday junction stabilizing heterodimer
